Galactose metabolism in Mesitornis unicolor

Class: Carbohydrate metabolism. Proteins placed by automatic annotation (unreviewed entries).

Member: aldose 1-epimerase (EC 5.1.3.3). Genes: N332_07475 (A0A091R9B7)
  alpha-D-glucose = beta-D-glucose [RHEA:10264]
  alpha-D-galactose = beta-D-galactose [RHEA:28675]
Member: UDP-glucose--hexose-1-phosphate uridylyltransferase (EC 2.7.7.12). Genes: N332_07062 (A0A091RLK0)
  alpha-D-galactose 1-phosphate + UDP-alpha-D-glucose = alpha-D-glucose 1-phosphate + UDP-alpha-D-galactose [RHEA:13989]
